A KEGG organism pathway
Organism: Ectopseudomonas composti ODT-54
Genes are placed on KEGG's reference pathway by orthology. The organism may not use every step.
Only part of this genome's gene assignments is listed here.

Reactions:
* Propenoyl-CoA <=> 3-Hydroxypropionyl-CoA. 3-Hydroxypropionyl-CoA <=> Propenoyl-CoA + H2O (R03045, EC 4.2.1.17). Catalysed by 3-hydroxyacyl-CoA dehydrogenase / enoyl-CoA hydratase / 3-hydroxybutyryl-CoA epimerase / enoyl-CoA isomerase: fadB (L0Y47_08490).

The pathway described above: beta-Alanine metabolism - Ectopseudomonas composti ODT-54
KEGG pathway ecop00410
Class: Metabolism > Metabolism of other amino acids
